MapMan bin: RNA biosynthesis > DNA-dependent RNA polymerase (Pol) complexes > Pol I-V shared regulatory components > subunit 5
Species: Solanum tuberosum
Database: MapMan bin assignment (PLAZA 5.0)
Identifier: 15.1.6.3
Parent bin: RNA biosynthesis > DNA-dependent RNA polymerase (Pol) complexes > Pol I-V shared regulatory components

Genes assigned to this bin (6):
LOC102590023, LOC102590791, LOC102596627, LOC102597013, PGSC0003DMG401022480, PGSC0003DMG402022480
